Glutamate metabolism in Corynebacterium sp HFH0082
Subsystem of AGORA2 Corynebacterium sp HFH0082, a genome-scale metabolic model of Corynebacterium sp HFH0082, version 2.01. It holds 5 reactions and 8 genes.

1. glutamate racemase, EC 5.1.1.3
   D-Glutamate ⇌ L-glutamate  (cytosol)
   Genes: HMPREF1206_RS04925
   MetaNetX MNXR31606

2. Glutamine Synthetase, EC 6.3.1.2
   ATP + L-glutamate + Ammonium → ADP + L-glutamine + proton + hydrogenphosphate  (cytosol)
   Genes: HMPREF1206_RS09245 or HMPREF1206_RS09235 or HMPREF1206_RS09325
   Rhea 16172; KEGG R00253; MetaNetX MNXR100024

3. glutaminase, EC 1.4.1.13, 1.4.7.1, 3.5.1.2, 3.5.1.38, 4.3.3.6, 6.3.4.2, 6.3.5.2, 6.3.5.4, 6.3.5.5
   L-glutamine + Water → L-glutamate + Ammonium  (cytosol)
   Genes: HMPREF1206_RS09760
   Rhea 15892; KEGG R00256; MetaNetX MNXR100030

4. glutamate dehydrogenase (NADP), EC 1.4.1.4
   L-glutamate + Water + Nicotinamide adenine dinucleotide phosphate ⇌ 2-Oxoglutarate + proton + Nicotinamide adenine dinucleotide phosphate - reduced + Ammonium  (cytosol)
   Genes: HMPREF1206_RS08630
   MetaNetX MNXR82980

5. L-Glutamate:NADP+ oxidoreductase (transaminating), EC 1.4.1.13
   2 L-glutamate + Nicotinamide adenine dinucleotide phosphate ⇌ 2-Oxoglutarate + L-glutamine + proton + Nicotinamide adenine dinucleotide phosphate - reduced  (cytosol)
   Genes: HMPREF1206_RS02305 and HMPREF1206_RS02300
   MetaNetX MNXR31609